Tetrahydrofolate biosynthesis in Herbihabitans rhizosphaerae

Class: Cofactor biosynthesis. Proteins placed by automatic annotation (unreviewed entries).

Sub-pathway: 2-amino-4-hydroxy-6-hydroxymethyl-7,8-dihydropteridine diphosphate from 7,8-dihydroneopterin triphosphate
Step 3 of 4: dihydroneopterin aldolase (EC 4.1.2.25). Genes: EV193_103537 (A0A4Q7KWZ6)
  7,8-dihydroneopterin = 6-hydroxymethyl-7,8-dihydropterin + glycolaldehyde [RHEA:10540]
Step 4 of 4: 2-amino-4-hydroxy-6-hydroxymethyldihydropteridine diphosphokinase (EC 2.7.6.3). Genes: EV193_103536 (A0A4Q7KX62)
  6-hydroxymethyl-7,8-dihydropterin + ATP = (7,8-dihydropterin-6-yl)methyl diphosphate + AMP + H(+) [RHEA:11412]

Sub-pathway: 7,8-dihydrofolate from 2-amino-4-hydroxy-6-hydroxymethyl-7,8-dihydropteridine diphosphate and 4-aminobenzoate
Step 1 of 2: dihydropteroate synthase (EC 2.5.1.15). Genes: EV193_103538 (A0A4Q7KVZ8)
  (7,8-dihydropterin-6-yl)methyl diphosphate + 4-aminobenzoate = 7,8-dihydropteroate + diphosphate [RHEA:19949]

Not placed at a step:
Other members. Genes: EV193_10334 (A0A4V2ETD8)
